AGORA2 Kallipyga massiliensis ph2: Fructose and mannose metabolism
Organism: Kallipyga massiliensis ph2
6 reactions and 8 genes.
Reactions are grouped by the subsystem they have in other AGORA2 strains.

1. D-Fructose 1-Phosphate D-Glyceraldehyde-3-Phosphate-Lyase, EC 4.1.2.13
   D-Fructose 1-phosphate ⇌ Dihydroxyacetone phosphate + D-Glyceraldehyde  (cytoplasm)
   Genes: g.206992.CDS.294

2. Fucokinase, EC 2.7.1.52
   ATP + L-fucose → ADP + L-Fucose 1-phosphate + H+  (cytoplasm)
   Genes: g.206992.CDS.501 or g.206992.CDS.591

3. Mannose-6-Phosphate Isomerase, EC 5.3.1.8
   D-Mannose 6-phosphate ⇌ D-Fructose 6-phosphate  (cytoplasm)
   Genes: g.206992.CDS.314

4. sorbitol-6-phosphate dehydrogenase, EC 1.1.1.140
   NAD+ + D-Sorbitol 6-phosphate ⇌ D-Fructose 6-phosphate + H+ + NADH  (cytoplasm)
   Genes: g.206992.CDS.1175 or g.206992.CDS.1175

5. Alpha-galactosidase (EC 3.2.1.22)
   H2O + mannotriose (beta-1,4) ⇌ D-Galactose + Melibiose  (cytoplasm)
   Genes: g.206992.CDS.1029

6. xylose isomerase, EC 5.3.1.5
   D-glucose ⇌ D-Fructose  (cytoplasm)
   Genes: g.206992.CDS.1379 or g.206992.CDS.503

Genes: g.206992.CDS.294, g.206992.CDS.501, g.206992.CDS.591, g.206992.CDS.314, g.206992.CDS.1029, g.206992.CDS.1175, g.206992.CDS.1379, g.206992.CDS.503